Organism: Davidia involucrata
Source: MapMan bin assignment (PLAZA 5.0)

Genes assigned to this bin (2):
- Dinv40226
- Dinv28293

MapMan bin: Lipid metabolism > glycerolipid biosynthesis > triacylglycerol > acyl-CoA:diacylglycerol acyltransferase activities > acyl-CoA:diacylglycerol acyltransferase (DGAT2)
Identifier: 5.2.3.1.2
Parent bin: Lipid metabolism > glycerolipid biosynthesis > triacylglycerol > acyl-CoA:diacylglycerol acyltransferase activities
